One subsystem of EMBL GEMs Pseudorhodobacter antarcticus KCTC 23700, a genome-scale metabolic model of Pseudorhodobacter antarcticus KCTC 23700: 6 reactions and 5 genes.
The model file names no subsystems; reactions are grouped by the subsystem or pathway that their identifiers have in BiGG, VMH, KEGG or MetaCyc, so a group may be only a fragment of its pathway.

reaction | equation | compartment | EC | gene rule | PMID
3  nucleotidase  3  AMP | H2O + 3'-AMP => Adenosine + Phosphate | cytosol | 3.1.3.6 | WP_050521392.1 | -
3  nucleotidase  3  UMP | H2O + 3'-UMP => Phosphate + Uridine | cytosol | 3.1.3.6 | WP_050521392.1 | -
3  nucleotidase  3  cMP | H2O + 3'-cmp => Cytidine + Phosphate | cytosol | 3.1.3.6 | WP_050521392.1 | -
3  nucleotidase  guanosine 3  phosphate | H2O + 3'-GMP => Guanosine + Phosphate | cytosol | 3.1.3.6 | WP_050521392.1 | -
Phosphoribosylformylglycinamidine synthase | ATP + N2-Formyl-N1-(5-phospho-D-ribosyl)glycinamide + L-Glutamine + H2O => ADP + 2-(Formamido)-N1-(5-phospho-D-ribosyl)acetamidine + L-Glutamate + 2 H+ + Phosphate | cytosol | 6.3.5.3 | WP_050520292.1 and WP_050520300.1 and WP_050520439.1 | -
Uricase | 2 H2O + O2 + Urate => Allantoin + CO2 + Hydrogen peroxide | cytosol | 1.7.3.3 | WP_050520514.1 | -

Subsystem: Nucleotides and nucleic acids